baicalein metabolism

Organism: Oryza punctata
Source: OpunctataCyc enzyme list, placed on PMN pathways by enzyme name (computationally predicted pathway/genome database)

Reactions in order:
1. baicalin + H2O => baicalein + D-glucopyranuronate (EC 3.2.1.167; RXN-11760)
   no enzyme is linked to this step in the database
   follows step 3
2. chrysin + NADPH + dioxygen + 2 H+ => baicalein + NADP+ + H2O (EC 1.14.13.-; RXN-14237)
   no enzyme is linked to this step in the database
3. UDP-α-D-glucuronate + baicalein => H+ + UDP + baicalin (EC 2.4.1.253; RXN-11755)
   enzyme: baicalein 7-O-glucuronosyltransferase, encoded by OPUNC07G14630
   follows step 1
4. UDP-α-D-glucose + baicalein => baicalein 7-O-β-D-glucoside + UDP + H+ (EC 2.4.1.-; RXN-14238)
   no enzyme is linked to this step in the database
   follows step 1, 2

Genes (1): OPUNC07G14630

Identifier: PWY-7212
Pathway class: Flavone Biosynthesis
Linked pathways: baicalin -> baicalein degradation (hydrogen peroxide detoxification); chrysin -> chrysin biosynthesis
Expected taxonomic range: Viridiplantae
Expected taxonomic range: Viridiplantae
References: PMID 20708926, 7312987, 1313232, 9066718, 8390669, 23339711, 10724177, 8593473, 10872235, 10858442

Summary (from the reference record of this pathway):
Scutellaria baicalensis (Baikal skullcap), a species of the Lamiacea family, belongs to the 50 most important medicinal herbs used in traditional Chinese medicine. Especially the roots of this plant are rich on flavones which are characteristic tracer compounds in Scutellaria plants. The flavone aglycones and glucuronides baicalin, baicalein, wogonin 7-O-β-D-glucuronate and wogonin (see wogonin metabolism) are the most extensively studied flavones from Scutellaria and have shown interesting pharmacological properties [PMID 20708926]. Baicalein is more effective than baicalin and has demonstrated antibacterial [PMID 7312987], antiviral [PMID 1313232] and anticancer [PMID 9066718] properties. In addition baicalein was shown to stimulate the chloride secretion in marine vertebrates [PMID 8390669] and activates transcription factors involved in signaling pathways [PMID 23339711]. The metabolism of baicalein comprises 7-O-glucurosylation [PMID 10724177], deglucuronidation, [PMID 8593473], [PMID 10858442] and 7-O-glucosylation [PMID 10872235] reactions. Notably, the baicalin glucurosidase will generate more baicalein, which is usually present in Scutellaria at much lower concentrations than baicalin and might be a first plant defense response to deter pathogens [PMID 20708926]. Moreover, it appears that the baicalin glucurosidase reaction is involved in a novel hydrogen peroxide detoxification pathway (see baicalein degradation (hydrogen peroxide detoxification)).
